Vitamin B2 metabolism in Auritidibacter ignavus IMMIB L 1656
Subsystem of AGORA2 Auritidibacter ignavus IMMIB L 1656, a genome-scale metabolic model of Auritidibacter ignavus IMMIB L 1656, version 2.01. It holds 12 reactions and 9 genes.

1. 3,4-Dihydroxy-2-butanone-4-phosphate synthase, EC 4.1.99.12
   D-ribulose 5-phosphate(2-) -> 3,4-dihydroxy-2-butanone 4-phosphate + Formate + H+  (cytosol)
   Genes: Auritidibacter_ignavus_IMMIB_L_1656__.RAST.CDS.1083 and Auritidibacter_ignavus_IMMIB_L_1656__.RAST.CDS.1083

2. riboflavin synthase, EC 2.5.1.9
   4-(1-D-Ribitylamino)-5-aminouracil + 3,4-dihydroxy-2-butanone 4-phosphate -> 6,7-Dimethyl-8-(1-D-ribityl)lumazine + 2 H2O + phosphate  (cytosol)
   Genes: Auritidibacter_ignavus_IMMIB_L_1656__.RAST.CDS.1082

3. riboflavin synthase, EC 2.5.1.9
   2 6,7-Dimethyl-8-(1-D-ribityl)lumazine -> 4-(1-D-Ribitylamino)-5-aminouracil + Riboflavin  (cytosol)
   Genes: Auritidibacter_ignavus_IMMIB_L_1656__.RAST.CDS.1084

4. Riboflavin Kinase, EC 2.7.1.26
   ATP + Riboflavin -> ADP + FMN + H+  (cytosol)
   Genes: Auritidibacter_ignavus_IMMIB_L_1656__.RAST.CDS.1541 and Auritidibacter_ignavus_IMMIB_L_1656__.RAST.CDS.1541

5. FMN Adenylyltransferase, EC 2.7.7.2
   ATP + FMN + H+ -> FAD + Diphosphate  (cytosol)
   Genes: Auritidibacter_ignavus_IMMIB_L_1656__.RAST.CDS.1541 and Auritidibacter_ignavus_IMMIB_L_1656__.RAST.CDS.1541

6. Ferroxidase, EC 1.16.3.1
   4 Fe2+ + 4 H+ + O2 -> 4 Fe3+ + 2 H2O  (cytosol)
   Genes: Auritidibacter_ignavus_IMMIB_L_1656__.RAST.CDS.2070

7. GTP cyclohydrolase II, EC 3.5.4.25
   GTP + 3 H2O -> 2,5-Diamino-6-hydroxy-4-(5-phosphoribosylamino)-pyrimidine + Formate + 2 H+ + Diphosphate  (cytosol)
   Genes: Auritidibacter_ignavus_IMMIB_L_1656__.RAST.CDS.1083

8. diaminohydroxyphosphoribosylaminopyrimidine deaminase, EC 3.5.4.26
   2,5-Diamino-6-hydroxy-4-(5-phosphoribosylamino)-pyrimidine + H2O + H+ -> 5-Amino-6-(5-phosphoribosylamino)uracil + Ammonium  (cytosol)
   Genes: Auritidibacter_ignavus_IMMIB_L_1656__.RAST.CDS.1085 and Auritidibacter_ignavus_IMMIB_L_1656__.RAST.CDS.1085

9. 5-amino-6-(5-phosphoribosylamino)uracil reductase, EC 1.1.1.193
   5-Amino-6-(5-phosphoribosylamino)uracil + H+ + NADPH -> 5-Amino-6-(5-phosphoribitylamino)uracil + NADP+  (cytosol)
   Genes: Auritidibacter_ignavus_IMMIB_L_1656__.RAST.CDS.1085

10. pyrimidine phosphatase, EC 3.1.3.-
   5-Amino-6-(5-phosphoribitylamino)uracil + H2O -> 4-(1-D-Ribitylamino)-5-aminouracil + phosphate  (cytosol)

11. GTP diphosphokinase, EC 2.7.6.5
   ATP + GTP -> AMP + Guanosine 3-diphosphate 5-triphosphate + H+  (cytosol)
   Genes: Auritidibacter_ignavus_IMMIB_L_1656__.RAST.CDS.1944 or Auritidibacter_ignavus_IMMIB_L_1656__.RAST.CDS.2188

12. 5-Nucleotidase (dTMP), EC 3.1.3.35, 3.1.3.5, 3.1.3.89
   H2O + NMN -> phosphate + N-Ribosylnicotinamide  (cytosol)
   Genes: Auritidibacter_ignavus_IMMIB_L_1656__.RAST.CDS.1679